Gut microbiome atlas model msp_1859: Propanoate metabolism
Organism: unclassified Alistipes (metagenomic species pangenome msp_1859)
3 reactions.
The model file names no subsystems; reactions are grouped by the subsystem or pathway that their identifiers have in BiGG, VMH, KEGG or MetaCyc, so a group may be only a fragment of its pathway.

- Phosphate + H+ + Propionyl-CoA ⇌ CoA + Propionyl phosphate in the cytosol. acetyl-CoA:phosphate acetyltransferase (EC 2.3.1.8), no gene assigned.
- ADP + Propionyl phosphate → ATP + H+ + Propionate in the cytosol. ATP:acetate phosphotransferase (EC 2.7.2.1, 2.7.2.15), no gene assigned.
- Acetate + Acetoacetyl-CoA ⇌ Acetyl-CoA + Acetoacetate in the cytosol. Acetoacetyl-CoA:acetate CoA-transferase (EC 2.8.3.8), no gene assigned.